A KEGG organism pathway
Organism: Burkholderia savannae (Prokaryotes > Bacteria > Betaproteobacteria > Burkholderia)
Projected from a reference pathway through KEGG orthologs, so not all of it need apply to this organism.

[Reactions]
- D-Glucose 1-phosphate => dTDP-glucose. dTTP + D-Glucose 1-phosphate <=> Diphosphate + dTDP-glucose (R02328, EC 2.7.7.24). Catalysed by glucose-1-phosphate thymidylyltransferase: WS86_04835.
- dTDP-glucose => dTDP-4-oxo-6-deoxy-D-glucose. dTDP-glucose <=> dTDP-4-oxo-6-deoxy-D-glucose + H2O (R06513, EC 4.2.1.46). Catalysed by dTDP-glucose 4,6-dehydratase: WS86_04830.

[Compounds on the reference map, across all species]
D-Glucose 1-phosphate; dTDP-glucose; dTDP-4-amino-4,6-dideoxy-D-glucose; Acarbose; dTDP-4-oxo-6-deoxy-D-glucose; Validamycin A; 2-epi-5-epi-Valiolone; 2-epi-5-epi-Valiolone 7-phosphate; 5-epi-Valiolone 7-phosphate; 5-epi-Valiolone; 2-Keto-5-epi-valiolone; Valienone; Valienone 7-phosphate; Salbostatin; Cetoniacytone A; Validoxylamine A; alpha-D-Sedoheptulopyranose 7-phosphate; Acarbose 7IV-phosphate; 5-epi-Valiolol 7-phosphate; 1-epi-Valienol 7-phosphate; 1,7-Diphospho-1-epi-valienol; NDP-1-epi-valienol 7-phosphate; dTDP-acarviose-7-phosphate; 1-epi-Valienol 1-phosphate; NDP-1-epi-valienol; Salbostatin 6'-phosphate; Validamine 7-phosphate; Validone 7-phosphate; Validoxylamine A 7'-phosphate; 2-Amino-5-epi-valiolone; 2-Aminovalienone; Cetoniacytone B; Validamycin B; Valienol 1-phosphate; GDP-valienol; Valienol 7-phosphate

Name of this pathway: Acarbose and validamycin biosynthesis - Burkholderia savannae
KEGG pathway bsav00525
Class: Metabolism > Biosynthesis of other secondary metabolites

[Related pathways]
- Pentose phosphate pathway; Amino sugar and nucleotide sugar metabolism
